Organism: Mus musculus (translated from human by orthology)

Regulation collected from pathway and interaction resources:
1. Kcne1 (Potassium voltage-gated channel subfamily E member 1) activates [this gene product] [SPIKE; PMID 16301825]
2. Sgk1 (Serine/threonine-protein kinase Sgk1) activates [this gene product] [SPIKE; PMID 16301825]
3. Thra (Thyroid hormone receptor alpha) represses transcription of [this gene product] [ExTRI, NTNU.Curated; PMID 16803873]

Target: Kcnq4
Identifier: Q9JK97
Protein name: Potassium voltage-gated channel subfamily KQT member 4